Organism: Phytohabitans suffuscus. Proteins placed by automatic annotation (unreviewed entries).

Sub-pathway: menaquinol from 1,4-dihydroxy-2-naphthoate
Step 2 of 2: demethylmenaquinone methyltransferase (EC 2.1.1.163). Genes: menG (Psuf_036920, A0A6F8YK32)
  a 2-demethylmenaquinol + S-adenosyl-L-methionine = a menaquinol + S-adenosyl-L-homocysteine + H(+) [RHEA:42640]

Not placed at a step:
Member: cyclic dehypoxanthinyl futalosine synthase (EC 1.21.98.1). Genes: mqnC (Psuf_036910, A0A6F8YK98)
  dehypoxanthine futalosine + S-adenosyl-L-methionine = cyclic dehypoxanthinylfutalosinate + 5'-deoxyadenosine + L-methionine + H(+) [RHEA:33083]
Member: 5,8-dihydroxy-2-naphthoate synthase (EC 4.1.99.29). Genes: mqnD (Psuf_037830, A0A6F8YK57)
  cyclic dehypoxanthinylfutalosinate = 1,4-dihydroxy-6-naphthoate + dihydroxyacetone [RHEA:33087]
Member: chorismate dehydratase (EC 4.2.1.151). Genes: mqnA (Psuf_036810, A0A6F8YK88)
  chorismate = 3-[(1-carboxyvinyl)-oxy]benzoate + H2O [RHEA:40051]
Other members. Genes: menC (Psuf_013680, A0A6F8YD59)

Pathway: menaquinone biosynthesis (quinol/quinone metabolism) in Phytohabitans suffuscus.
